Glutathione metabolism in Bergeyella cardium
Subsystem of 1585976.5 (emmamglass/ProbioticsAndWomensHealth), a genome-scale metabolic model of Bergeyella cardium. It holds 5 reactions and 9 genes.
The model file names no subsystems; reactions are grouped by the subsystem or pathway that their identifiers have in BiGG, VMH, KEGG or MetaCyc, so a group may be only a fragment of its pathway.
Identifiers like tid:Thein_1728 are KEGG genes, often of other species, which seem to stand in for this genome's matching genes.

1. Cytosol Aminopeptidase (rxn31689_c), EC 3.4.11.1, 3.4.11.2, 3.4.11.23
   R-S-Cysteinylglycine + H2O ⇌ R-S-Alanine + Glycine  (cytosol)
   Genes: tid:Thein_1728 or bcad:DBX24_08785 or nii:Nit79A3_1360 or als:DJ013_14210 or bcad:DBX24_00305 or ial:IALB_2321

2. L-cysteinylglycine dipeptidase (rxn32991_c), EC 3.4.11.1, 3.4.11.2, 3.4.11.23
   Cys-Gly + H2O ⇌ Glycine + L-Cysteine  (cytosol)
   Genes: tid:Thein_1728 or bcad:DBX24_08785 or nii:Nit79A3_1360 or als:DJ013_14210 or bcad:DBX24_00305 or ial:IALB_2321

3. Isocitrate Dehydrogenase (Nadp+) (rxn33806_c), EC 1.1.1.42
   NADP + Isocitrate → NADPH + CO2 + 2-Oxoglutarate  (cytosol)
   Genes: bcad:DBX24_08590

4. Glutathione Reductase (Nadph) (rxn32133_c), EC 1.6.4.2, 1.8.1.7
   Oxidized glutathione + NADPH + H+ ⇌ NADP + 2 GSH  (cytosol)
   Genes: llm:llmg_2331

5. GLUTATHIONE PEROXIDASE 6 (rxn33349_c), EC 1.11.1.9
   H2O2 + 2 GSH → 2 H2O + Oxidized glutathione  (cytosol)
   Genes: vdn:NCTC11831_01876

Genes: tid:Thein_1728, bcad:DBX24_08785, nii:Nit79A3_1360, als:DJ013_14210, bcad:DBX24_00305, ial:IALB_2321, llm:llmg_2331, vdn:NCTC11831_01876, bcad:DBX24_08590